Thiamine biosynthesis in Imtechella halotolerans JCM 17677

Genome GCF_028743515.2 (Bacteroidota); 7 of 11 orthologous groups present.

- ThiC, 4-amino-2-methyl-5-hydroxymethylpyrimidine (HMP) synthase ThiC (COG0422; EC 4.1.99.17): PT603_RS07695 (WP_008239806.1, 611 aa)
- ThiD, Hydroxymethylpyrimidine/phosphomethylpyrimidine kinase (COG0351; EC 2.7.1.49;EC 2.7.4.7): PT603_RS07705 (WP_008239804.1, 468 aa)
- ThiS, Sulfur carrier protein ThiS (COG2104): PT603_RS07690 (WP_008239807.1, 80 aa)
- ThiE, Thiamine monophosphate synthase (COG0352; EC 2.5.1.3): PT603_RS07700 (WP_008239805.1, 209 aa), PT603_RS07705 (WP_008239804.1, 468 aa)
- ThiG, Thiazole synthase ThiGH, ThiG subunit (COG2022; EC 2.8.1.10): PT603_RS07710 (WP_008239803.1, 261 aa)
- ThiH, 2-iminoacetate synthase ThiH (COG1060; EC 4.1.99.19): PT603_RS07715 (WP_008239802.1, 373 aa)
- ThiL, Thiamine monophosphate kinase (COG0611; EC 2.7.4.16): PT603_RS10380 (WP_008236754.1, 347 aa)
Not found in this genome: ThiI (COG0301), ThiM (COG2145), ThiN (COG1564), ThiR (COG1992)
